Protoheme biosynthesis in Harpegnathos saltator

Class: Porphyrin-containing compound metabolism. Proteins placed by automatic annotation (unreviewed entries).

Sub-pathway: protoheme from protoporphyrin-IX
Step 1 of 1: protoporphyrin ferrochelatase (EC 4.98.1.1). Genes: EAI_14263 (E2BRA4)
  heme b + 2 H(+) = protoporphyrin IX + Fe(2+) [RHEA:22584]
